Organism: Chenopodium quinoa
Source: MapMan bin assignment (PLAZA 5.0)

Genes assigned to this bin (11):
- AUR62029962
- AUR62036228
- LOC110683775 (tRNA pseudouridine synthase A-like)
- LOC110684206 (putative tRNA pseudouridine synthase)
- LOC110696455 (tRNA pseudouridine(38/39) synthase-like)
- LOC110704188 (tRNA pseudouridine(38/39) synthase-like)
- LOC110709808 (tRNA pseudouridine synthase A, mitochondrial-like)
- LOC110710277 (tRNA pseudouridine synthase A-like)
- LOC110717891 (tRNA pseudouridine synthase A 1-like)
- LOC110724653 (tRNA pseudouridine synthase A, mitochondrial-like)
- LOC110739086 (tRNA pseudouridine synthase A-like)

MapMan bin: RNA processing > RNA modification > pseudouridylation > tRNA pseudouridine synthase (TruA)
Identifier: 16.5.3.1
Parent bin: RNA processing > RNA modification > pseudouridylation
